Organism: Pisum sativum
Source: MapMan bin assignment (PLAZA 5.0)

Genes assigned to this bin (1):
- Psat7g179680

MapMan bin: Vesicle trafficking > post-Golgi trafficking > clathrin coated vesicle (CCV) machinery > AP-1 trans-Golgi network cargo adaptor complex > large subunit beta (AP1/2B)
Identifier: 22.3.1.2.2
Parent bin: Vesicle trafficking > post-Golgi trafficking > clathrin coated vesicle (CCV) machinery > AP-1 trans-Golgi network cargo adaptor complex
